A KEGG organism pathway
Organism: Gloeomargaritales cyanobacterium VI4D9 (Prokaryotes > Bacteria > Cyanobacteriota > unclassified Gloeomargaritales)
Genes are placed on KEGG's reference pathway by orthology. The organism may not use every step.
Only part of this genome's gene assignments is listed here.

[Reactions]
* 3-Amino-2-oxopropyl phosphate => Pyridoxine phosphate. 3-Amino-2-oxopropyl phosphate + 1-Deoxy-D-xylulose 5-phosphate <=> Pyridoxine phosphate + Orthophosphate + 2 H2O (R05838, EC 2.6.99.2). Catalysed by pyridoxine 5-phosphate synthase: LQF76_08455.
* Pyridoxine phosphate => Pyridoxal phosphate. Pyridoxine phosphate + Oxygen <=> Hydrogen peroxide + Pyridoxal phosphate (R00278, EC 1.4.3.5). Catalysed by pyridoxamine 5'-phosphate oxidase: pdxH (LQF76_06890), LQF76_14195.
* O-Phospho-4-hydroxy-L-threonine => 4-Hydroxy-L-threonine. O-Phospho-4-hydroxy-L-threonine + H2O <=> 4-Hydroxy-L-threonine + Orthophosphate (R05086, EC 4.2.3.1). Catalysed by threonine synthase: thrC (LQF76_11985), thrC (LQF76_13435).
* Pyridoxine <=> Pyridoxal. Pyridoxine + Oxygen <=> Pyridoxal + Hydrogen peroxide (R01711, EC 1.4.3.5). Catalysed by pyridoxamine 5'-phosphate oxidase: pdxH, LQF76_14195.
* Pyridoxamine phosphate => Pyridoxal phosphate. Pyridoxamine phosphate + H2O + Oxygen <=> Pyridoxal phosphate + Ammonia + Hydrogen peroxide (R00277, EC 1.4.3.5). Catalysed by pyridoxamine 5'-phosphate oxidase: pdxH, LQF76_14195.
* Pyridoxamine <=> Pyridoxal. Pyridoxamine + H2O + Oxygen <=> Pyridoxal + Ammonia + Hydrogen peroxide (R01710, EC 1.4.3.5). Catalysed by pyridoxamine 5'-phosphate oxidase: pdxH, LQF76_14195.

Name of this pathway: Vitamin B6 metabolism - Gloeomargaritales cyanobacterium VI4D9
KEGG pathway gcy00750
Class: Metabolism > Metabolism of cofactors and vitamins
